Lipid IV(A) biosynthesis in Termitidicoccus mucosus

Class: Glycolipid biosynthesis. Proteins placed by automatic annotation (unreviewed entries).

Sub-pathway: lipid IV(A) from (3R)-3-hydroxytetradecanoyl-[acyl-carrier-protein] and UDP-N-acetyl-alpha-D-glucosamine
Step 1 of 6: acyl-[acyl-carrier-protein]--UDP-N-acetylglucosamine O-acyltransferase (EC 2.3.1.129). Genes: lpxA (AW736_23530, A0A178IE01)
  a (3R)-hydroxyacyl-[ACP] + UDP-N-acetyl-alpha-D-glucosamine = a UDP-3-O-[(3R)-3-hydroxyacyl]-N-acetyl-alpha-D-glucosamine + holo-[ACP] [RHEA:67812]
Step 2 of 6: UDP-3-O-acyl-N-acetylglucosamine deacetylase (EC 3.5.1.108); 3-hydroxyacyl-[acyl-carrier-protein] dehydratase (EC 4.2.1.59). Genes: fabZ (AW736_23535, A0A178IEC1)
  a UDP-3-O-[(3R)-3-hydroxyacyl]-N-acetyl-alpha-D-glucosamine + H2O = a UDP-3-O-[(3R)-3-hydroxyacyl]-alpha-D-glucosamine + acetate [RHEA:67816]
  a (3R)-hydroxyacyl-[ACP] = a (2E)-enoyl-[ACP] + H2O [RHEA:13097]
Step 6 of 6: tetraacyldisaccharide 4'-kinase (EC 2.7.1.130). Genes: lpxK (AW736_24560, A0A178IAX6)
  a lipid A disaccharide + ATP = a lipid IVA + ADP + H(+) [RHEA:67840]
